Organism: Setaria italica
Source: MapMan bin assignment (PLAZA 5.0)

Genes assigned to this bin (20):
Seita.2G038400 Seita.3G111900 Seita.4G047900 Seita.4G066400 Seita.4G239600 Seita.5G122800 Seita.5G163300 Seita.5G185300 Seita.7G039700 Seita.7G039900 Seita.7G040200 Seita.7G043600 Seita.7G044400 Seita.7G076700 Seita.7G076800 Seita.7G216700 Seita.7G241100 Seita.8G028800 Seita.9G446600 Seita.9G543800

MapMan bin: Solute transport > primary active transport > ABC superfamily > ABC1 family > subfamily ABCC transporter
Identifier: 24.1.3.1.2
Parent bin: Solute transport > primary active transport > ABC superfamily > ABC1 family
